Organism: Gordonibacter urolithinfaciens DSM 27213T, genome GCF_900199375.1 (Actinomycetota); 11 of 21 orthologous groups of one pathway present.

- TufA, Translation elongation factor EF-Tu, a GTPase (COG0050): BN3560_RS02710 (WP_087191850.1, 400 aa)
- Pth, Peptidyl-tRNA hydrolase (COG0193; EC 3.1.1.29): BN3560_RS09215 (WP_087189925.1, 185 aa)
- PrfA, Protein chain release factor RF1 (COG0216): BN3560_RS00925 (WP_096226631.1, 125 aa), BN3560_RS01390 (WP_238386225.1, 357 aa)
- Efp, Translation elongation factor P (EF-P)/translation initiation factor 5A (eIF-5A) (COG0231): BN3560_RS09585 (WP_087191212.1, 186 aa)
- Tsf, Translation elongation factor EF-Ts (COG0264): BN3560_RS11475 (WP_041239727.1, 288 aa)
- InfC, Translation initiation factor IF-3 (COG0290): BN3560_RS12305 (WP_172623289.1, 194 aa)
- InfA, Translation initiation factor IF-1 (COG0361): BN3560_RS14375 (WP_009306918.1, 72 aa)
- FusA, Translation elongation factor EF-G, a GTPase (COG0480): BN3560_RS03260 (WP_096227000.1, 705 aa), BN3560_RS03455 (WP_000691721.1, 639 aa), BN3560_RS10275 (WP_154270179.1, 690 aa)
- InfB, Translation initiation factor IF-2, a GTPase (COG0532): BN3560_RS01110 (WP_096226661.1, 926 aa)
- PrfB, Protein chain release factor PrfB (COG1186): BN3560_RS01975 (WP_087190814.1, 363 aa)
- SelB, Selenocysteine-specific translation elongation factor SelB (COG3276): BN3560_RS00715 (WP_096226598.1, 646 aa)
Not found in this genome: SUI1 (COG0023), SUI2 (COG1093), GCD2 (COG1184), eRF1 (COG1503), GCD7 (COG1601), TIF6 (COG1976), EFB1 (COG2092), PrfC (COG4108), TEF1 (COG5256), GCD11 (COG5257)

Pathway or system: Translation factors.
